Pathway: Chlorocyclohexane and chlorobenzene degradation - Achromobacter ruhlandii SCCH3:ACH 33-1365
KEGG pathway aruh00361
Organism: Achromobacter ruhlandii SCCH3:ACH 33-1365
Derived from the reference map by orthology, which does not show that the pathway is active here.
Only part of this genome's gene assignments is listed here.
Class: Metabolism > Xenobiotics biodegradation and metabolism

[Reactions]
- 3-Chloro-cis,cis-muconate => Protoanemonin. 3-Chloro-cis,cis-muconate <=> Protoanemonin + Hydrochloric acid + CO2 (R05390, EC 5.5.1.1). Catalysed by muconate cycloisomerase: AruCF_3022.
